Pathway: Glycerophospholipid metabolism - Rickettsiales bacterium Ac37b
KEGG pathway rbt00564
Organism: Rickettsiales bacterium Ac37b (Prokaryotes > Bacteria > Alphaproteobacteria > unclassified Rickettsiales)
Projected from a reference pathway through KEGG orthologs, so not all of it need apply to this organism.
Class: Metabolism > Lipid metabolism

## Phosphatidylethanolamine (PE) biosynthesis, PA => PS => PE (module M00093, complete in this genome)
Step 1: Phosphatidate => CDP-diacylglycerol. CTP + Phosphatidate <=> Diphosphate + CDP-diacylglycerol (R01799, EC 2.7.7.41). Catalysed by phosphatidate cytidylyltransferase: cdsA (NOVO_06895).
Step 2: CDP-diacylglycerol => Phosphatidylserine. CDP-diacylglycerol + L-Serine <=> CMP + Phosphatidylserine (R01800, EC 2.7.8.8). Catalysed by CDP-diacylglycerol---serine O-phosphatidyltransferase: NOVO_05650.
Step 3: Phosphatidylserine => Phosphatidylethanolamine. Phosphatidylserine <=> Phosphatidylethanolamine + CO2 (R02055, EC 4.1.1.65). Catalysed by phosphatidylserine decarboxylase: NOVO_05645.

## Further reactions
  Phosphatidylcholine => Phosphatidate. Phosphatidylcholine + H2O <=> Phosphatidate + Choline (R01310, EC 3.1.4.4). Catalysed by phospholipase D: pld_1 (NOVO_07650).
  sn-Glycerol 3-phosphate <=> Glycerone phosphate. sn-Glycerol 3-phosphate + NAD+ <=> Glycerone phosphate + NADH + H+ (R00842, EC 1.1.1.94). Catalysed by glycerol-3-phosphate dehydrogenase (NAD(P)+): gpsA (NOVO_03525).
  1-Acyl-sn-glycerol 3-phosphate => Phosphatidate. Phosphatidate + CoA <=> 1-Acyl-sn-glycerol 3-phosphate + Acyl-CoA (R02241, EC 2.3.1.51). Catalysed by 1-acyl-sn-glycerol-3-phosphate acyltransferase: NOVO_01020.
  Glycerone phosphate => sn-Glycerol 1-phosphate. sn-Glycerol 1-phosphate + NAD+ <=> Glycerone phosphate + NADH + H+ (R05679, EC 1.1.1.261). Catalysed by glycerol-1-phosphate dehydrogenase [NAD(P)+]: egsA (NOVO_02695).
  Glycerone phosphate => sn-Glycerol 1-phosphate. sn-Glycerol 1-phosphate + NADP+ <=> Glycerone phosphate + NADPH + H+ (R05680, EC 1.1.1.261). Catalysed by glycerol-1-phosphate dehydrogenase [NAD(P)+]: egsA.
  sn-Glycerol 3-phosphate <=> Glycerone phosphate. sn-Glycerol 3-phosphate + NADP+ <=> Glycerone phosphate + NADPH + H+ (R00844, EC 1.1.1.94). Catalysed by glycerol-3-phosphate dehydrogenase (NAD(P)+): gpsA.
  sn-Glycerol 3-phosphate => 1-Acyl-sn-glycerol 3-phosphate. Acyl phosphate + sn-Glycerol 3-phosphate <=> 1-Acyl-sn-glycerol 3-phosphate + Orthophosphate (R12241, EC 2.3.1.275). Catalysed by acyl phosphate:glycerol-3-phosphate acyltransferase: plsY (NOVO_03615).
  Phosphatidylethanolamine => Phosphatidate. Phosphatidylethanolamine + H2O <=> Ethanolamine + Phosphatidate (R02051, EC 3.1.4.4). Catalysed by phospholipase D: pld_1.
  CDP-diacylglycerol => Phosphatidylglycerophosphate. CDP-diacylglycerol + sn-Glycerol 3-phosphate <=> CMP + Phosphatidylglycerophosphate (R01801, EC 2.7.8.5). Catalysed by CDP-diacylglycerol---glycerol-3-phosphate 3-phosphatidyltransferase: pgsA (NOVO_00745).
  Phosphatidylglycerophosphate => Phosphatidylglycerol. Phosphatidylglycerophosphate + H2O <=> Phosphatidylglycerol + Orthophosphate (R02029, EC 3.1.3.27). Catalysed by phosphatidylglycerophosphatase A: pgpA (NOVO_00210).

## Modules complete in this genome
  Phosphatidylethanolamine (PE) biosynthesis, PA => PS => PE (M00093)
